Organism: Oxalobacter paraformigenes. Proteins placed by automatic annotation (unreviewed entries).

Sub-pathway: L-serine from 3-phospho-D-glycerate
Step 2 of 3: phosphoserine transaminase (EC 2.6.1.52). Genes: serC (OFAG_02102, C3X755)
  O-phospho-L-serine + 2-oxoglutarate = 3-phosphooxypyruvate + L-glutamate [RHEA:14329]
  4-(phosphooxy)-L-threonine + 2-oxoglutarate = (R)-3-hydroxy-2-oxo-4-phosphooxybutanoate + L-glutamate [RHEA:16573]

Pathway: L-serine biosynthesis (amino-acid biosynthesis) in Oxalobacter paraformigenes.
